# Photosynthesis > photophosphorylation > chlororespiration > NADH dehydrogenase-like (NDH) complex > subcomplex A > component NdhN

Organism: Panicum hallii
Source: MapMan bin assignment (PLAZA 5.0)

Genes assigned to this bin (1):
- Pahal.5G067700

Identifier: 1.1.8.1.2.7
Parent bin: Photosynthesis > photophosphorylation > chlororespiration > NADH dehydrogenase-like (NDH) complex > subcomplex A
